Organism: Solanum tuberosum
Source: MapMan bin assignment (Mercator4 v7, UniTato)

Ribonuclease H2 complex (3):
Soltu.DM.05G000180, Soltu.DM.02G012000, Soltu.DM.11G006540

2 (1):
Soltu.DM.01G041240

3 (1):
Soltu.DM.11G020760

Auxiliary factor *(JHS1/DNA2) (1):
Soltu.DM.01G029580

MapMan bin: Cell division > DNA replication > maturation
Identifier: 12.1.4
Parent bin: Cell division > DNA replication
Child terms with annotated genes: Cell division > DNA replication > maturation > ribonuclease H2 complex (3); 12 > 1 > 4 > 2 (1); 12 > 1 > 4 > 3 (1); Cell division > DNA replication > maturation > auxiliary factor *(JHS1/DNA2) (1)
